D-serine degradation

Organism: Panicum virgatum
Source: SwitchgrassCyc enzyme list, placed on PMN pathways by enzyme name (computationally predicted pathway/genome database)

Reactions in order:
1. D-serine => 2-aminoprop-2-enoate + H2O (RXN-15581)
   enzyme: D-serine ammonia-lyase (pyruvate-forming), encoded by Pavir.7KG284500, Pavir.7NG278024
2. 2-aminoprop-2-enoate => 2-iminopropanoate (RXN-15124; spontaneous)
3. 2-iminopropanoate + H2O => pyruvate + ammonium (EC 3.5.99.10; RXN-15127; spontaneous)
   enzyme: 2-iminopropanoate deaminase, encoded by Pavir.2KG440700, Pavir.2NG512300

Genes (4): Pavir.7KG284500, Pavir.7NG278024, Pavir.2KG440700, Pavir.2NG512300

Identifier: PWY0-1535
Pathway class: D-Amino Acid Degradation
Part of: D-serine metabolism
Linked pathways: D-serine -> serine racemization
Evidence in the reference record: experimental
